Mureine biosynthesis in Entomomonas asaccharolytica F2A

Genome GCF_016653615.1 (Gammaproteobacteria); 11 of 11 orthologous groups present.

- MurA, UDP-N-acetylglucosamine enolpyruvyl transferase (COG0766; EC 2.5.1.7): JHT90_RS04695 (WP_201094722.1, 421 aa)
  phosphoenolpyruvate + UDP-N-acetyl-alpha-D-glucosamine = UDP-N-acetyl-3-O-(1-carboxyvinyl)-alpha-D-glucosamine + phosphate
- MurB, UDP-N-acetylmuramate dehydrogenase (COG0812; 1.3.1.98): JHT90_RS12155 (WP_201091357.1, 338 aa)
  UDP-N-acetyl-alpha-D-muramate + NADP(+) = UDP-N-acetyl-3-O-(1-carboxyvinyl)-alpha-D-glucosamine + NADPH + H(+)
- MurC, UDP-N-acetylmuramate-alanine ligase (COG0773; EC 6.3.2.8): JHT90_RS03755 (WP_201094310.1, 449 aa), JHT90_RS11295 (WP_201091005.1, 498 aa)
  UDP-N-acetyl-alpha-D-muramate + L-alanine + ATP = UDP-N-acetyl-alpha-D-muramoyl-L-alanine + ADP + phosphate + H(+)
- MurD, UDP-N-acetylmuramoylalanine-D-glutamate ligase (COG0771; EC 6.3.2.9): JHT90_RS11310 (WP_201091009.1, 450 aa)
  UDP-N-acetyl-alpha-D-muramoyl-L-alanine + D-glutamate + ATP = UDP-N-acetyl-alpha-D-muramoyl-L-alanyl-D-glutamate + ADP + phosphate + H(+)
- MurE, UDP-N-acetylmuramyl tripeptide synthase (COG0769; EC 6.3.2.13): JHT90_RS11325 (WP_201095863.1, 488 aa)
  UDP-N-acetyl-alpha-D-muramoyl-L-alanyl-D-glutamate + meso-2,6-diaminopimelate + ATP = UDP-N-acetyl-alpha-D-muramoyl-L-alanyl-gamma-D-glutamyl-meso-2,6-diaminopimelate + ADP + phosphate + H(+)
- MurF, UDP-N-acetylmuramyl pentapeptide synthase (COG0770; EC 6.3.2.10): JHT90_RS11320 (WP_201091011.1, 455 aa)
  UDP-N-acetyl-alpha-D-muramoyl-L-alanyl-gamma-D-glutamyl-L-lysine + D-alanyl-D-alanine + ATP = UDP-N-acetyl-alpha-D-muramoyl-L-alanyl-gamma-D-glutamyl-L-lysyl-D-alanyl-D-alanine + ADP + phosphate + H(+)
- Rfe, UDP-N-acetylmuramyl pentapeptide phosphotransferase/UDP-N-acetylglucosamine-1-phosphate transferase (COG0472; EC 2.7.8.13): JHT90_RS08130 (WP_201090295.1, 338 aa), JHT90_RS11315 (WP_201091010.1, 362 aa)
  UDP-N-acetyl-alpha-D-muramoyl-L-alanyl-gamma-D-glutamyl-L-lysyl-D-alanyl-D-alanine + di-trans,octa-cis-undecaprenyl phosphate = Mur2Ac(oyl-L-Ala-gamma-D-Glu-L-Lys-D-Ala-D-Ala)-di-trans,octa-cis-undecaprenyl diphosphate + UMP
- MurG, UDP-N-acetylglucosamine:LPS N-acetylglucosamine transferase (COG0707; EC 2.4.1.227): JHT90_RS11300 (WP_201091007.1, 357 aa)
  Mur2Ac(oyl-L-Ala-gamma-D-Glu-L-Lys-D-Ala-D-Ala)-di-trans,octa-cis-undecaprenyl diphosphate + UDP-N-acetyl-alpha-D-glucosamine = beta-D-GlcNAc-(1->4)-Mur2Ac(oyl-L-Ala-gamma-D-Glu-L-Lys-D-Ala-D-Ala)-di-trans,octa-cis-undecaprenyl diphosphate + UDP + H(+)
- MurI, Glutamate racemase (COG0796; EC 5.1.1.3): JHT90_RS03440 (WP_201094126.1, 266 aa)
  L-glutamate = D-glutamate
- DdlA, D-alanine-D-alanine ligase (COG1181; EC 6.3.2.4): JHT90_RS11290 (WP_201091003.1, 310 aa)
  2 D-alanine + ATP = D-alanyl-D-alanine + ADP + phosphate + H(+)
- Alr, Alanine racemase (COG0787; EC 5.1.1.1): JHT90_RS01320 (WP_201093153.1, 356 aa)
  L-alanine = D-alanine
